Histidine metabolism in unclassified Alistipes (metagenomic species pangenome msp_0523)
Subsystem of Gut microbiome atlas model msp_0523, a genome-scale metabolic model of unclassified Alistipes (metagenomic species pangenome msp_0523). It holds 8 reactions.
The model file names no subsystems; reactions are grouped by the subsystem or pathway that their identifiers have in BiGG, VMH, KEGG or MetaCyc, so a group may be only a fragment of its pathway.

reaction | equation | compartment | EC | gene rule | PMID
Nalpha-(beta-alanyl)-L-histidine hydrolase | H2O + Carnosine <=> beta-Alanine + L-Histidine | cytosol | 3.4.13.3, 3.4.13.20 | - | -
L-Histidine ammonia-lyase | L-Histidine <=> NH3 + Urocanate | cytosol | 4.3.1.3 | - | -
4-imidazolone-5-propanoate amidohydrolase | H2O + 4-Imidazolone-5-propanoate => N-Formimino-L-glutamate | cytosol | 3.5.2.7 | - | -
5-Formiminotetrahydrofolate:L-glutamate N-formiminotransferase | L-Glutamate + 5-Formiminotetrahydrofolate <=> Tetrahydrofolate + N-Formimino-L-glutamate | cytosol | 2.1.2.5 | - | -
4,5-Dihydro-4-oxo-5-imidazolepropanoate hydro-lyase | 4-Imidazolone-5-propanoate => H2O + Urocanate | cytosol | 4.2.1.49 | - | -
L-Histidinol-phosphate phosphohydrolase | H2O + L-histidinol-phosphate => Phosphate + H+ + L-Histidinol | cytosol | 3.1.3.15 | - | -
5-Amino-2-oxopentanoate:2-oxoglutarate aminotransferase | 2-Oxoglutarate + L-histidinol-phosphate <=> L-Glutamate + imidazole acetol-phosphate | cytosol | 2.6.1.9 | - | -
Imidazole acetaldehyde:NAD+ oxidoreductase | H2O + NAD + Imidazole acetaldehyde => NADH + 2 H+ + 4-Imidazoleacetate | cytosol | 1.2.1.3 | - | -